MapMan bin: RNA processing > RNA 3'-end processing
Species: Trifolium pratense
Database: MapMan bin assignment (PLAZA 5.0)
Identifier: 16.3
Parent bin: RNA processing
Child terms with annotated genes: RNA processing > RNA 3'-end processing > mRNA polyadenylation (38); RNA processing > RNA 3'-end processing > snRNA maturation (6)

RNA processing > RNA 3'-end processing > mRNA polyadenylation (38):
- TPR.G10248
- TPR.G10385
- TPR.G10389
- TPR.G10680
- TPR.G11029
- TPR.G11400
- TPR.G12323
- TPR.G12503
- TPR.G12777
- TPR.G13218
- TPR.G14346
- TPR.G14843
- TPR.G18549
- TPR.G19560
- TPR.G23013
- TPR.G23156
- TPR.G24142
- TPR.G24353
- TPR.G24634
- TPR.G30088
- TPR.G32702
- TPR.G34508
- TPR.G35426
- TPR.G35593
- TPR.G35687
- TPR.G35700
- TPR.G35880
- TPR.G36871
- TPR.G36904
- TPR.G37621
- TPR.G38547
- TPR.G4288
- TPR.G6252
- TPR.G6830
- TPR.G6842
- TPR.G7158
- TPR.G7710
- TPR.G8152

RNA processing > RNA 3'-end processing > snRNA maturation (6):
TPR.G35593, TPR.G9868, TPR.G940, TPR.G23000, TPR.G6637, TPR.G37056
